Pathway: Biotin metabolism - Bacillus spizizenii T30
KEGG pathway bit00780
Organism: Bacillus spizizenii T30 (Prokaryotes > Bacteria > Bacilli > Bacillus)
Projected from a reference pathway through KEGG orthologs, so not all of it need apply to this organism.
Class: Metabolism > Metabolism of cofactors and vitamins

Biotin (vitamin H or vitamin B7) is the essential cofactor of biotin-dependent carboxylases, such as pyruvate carboxylase and acetyl-CoA carboxylase. Mammals cannot synthesize biotin, while in bacteria, fungi, and plants it is synthesized from pimelate thioester through different pathways. In E. coli and many organisms, pimelate thioester is derived from malonyl-ACP. The pathway starts with the methylation to malonyl-ACP methyl ester, followed by the fatty acid chain elongation cycle to form pimeloyl-ACP methyl ester, which is then demethylated to form pimeloyl-ACP. Pimeloyl-ACP is converted to biotin through the final four steps in the biotin bicyclic ring assembly, which are conserved among biotin-producing organisms. In B. subtilis, biotin is derived from pimeloyl-ACP formed by oxidative cleavage of long-chain acyl-ACPs. Some bacteria synthesize biotin from pimeloyl-CoA derived from pimelate. Biotin is covalently attached to biotin-dependent carboxylase by biotin protein ligase, also known as holocarboxylase synthase in mammals, to form an active holocarboxylase. After degradation of the biotinylated carboxylase into biocytin, it is further degraded by biotinidase to release free biotin, which is recycled in holocarboxylase synthesis. Biotin is catabolized by beta-oxidation of the valeric acid side chain or oxidation of sulfur in the heterocyclic ring.

Biotin biosynthesis, pimeloyl-ACP/CoA => biotin (module M00123, complete in this genome)
1) Pimeloyl-[acyl-carrier protein] => 8-Amino-7-oxononanoate. Pimeloyl-[acyl-carrier protein] + L-Alanine <=> 8-Amino-7-oxononanoate + Acyl-carrier protein + CO2 (R10124, EC 2.3.1.47). Catalysed by 8-amino-7-oxononanoate synthase: BIS30_04480.
2) New starting compound: Pimeloyl-CoA => 8-Amino-7-oxononanoate. Pimeloyl-CoA + L-Alanine <=> 8-Amino-7-oxononanoate + CoA + CO2 (R03210, EC 2.3.1.47). Catalysed by 8-amino-7-oxononanoate synthase: BIS30_04480.
3) 8-Amino-7-oxononanoate => 7,8-Diaminononanoate. Reaction R03231. No gene is listed for this step.
  Alternative to step 3: 8-Amino-7-oxononanoate => 7,8-Diaminononanoate. L-Lysine + 8-Amino-7-oxononanoate <=> L-2-Aminoadipate 6-semialdehyde + 7,8-Diaminononanoate (R10699, EC 2.6.1.105). Catalysed by lysine---8-amino-7-oxononanoate aminotransferase: BIS30_04485.
4) 7,8-Diaminononanoate => Dethiobiotin. ATP + 7,8-Diaminononanoate + CO2 <=> ADP + Orthophosphate + Dethiobiotin (R03182, EC 6.3.3.3). Catalysed by dethiobiotin synthetase: BIS30_04475.
5) Dethiobiotin => Biotin. Dethiobiotin + Sulfur donor + 2 S-Adenosyl-L-methionine + 2 e- + 2 H+ <=> Biotin + 2 L-Methionine + 2 5'-Deoxyadenosine (R01078, EC 2.8.1.6). Catalysed by biotin synthase: BIS30_04470.

Pimeloyl-ACP biosynthesis, BioC-BioH pathway, malonyl-ACP => pimeloyl-ACP (module M00572, partly present)
1) Malonyl-[acyl-carrier protein] => Malonyl-[acp] methyl ester. Reaction R09543. No gene is listed for this step.
2) Malonyl-[acp] methyl ester => 3-Ketoglutaryl-[acp] methyl ester. Malonyl-[acp] methyl ester + Malonyl-[acyl-carrier protein] <=> 3-Ketoglutaryl-[acp] methyl ester + CO2 + Acyl-carrier protein (R10115, EC 2.3.1.179). Catalysed by 3-oxoacyl-[acyl-carrier-protein] synthase II: BIS30_16365.
3) 3-Ketoglutaryl-[acp] methyl ester => 3-Hydroxyglutaryl-[acp] methyl ester. 3-Ketoglutaryl-[acp] methyl ester + NADPH + H+ <=> 3-Hydroxyglutaryl-[acp] methyl ester + NADP+ (R10116, EC 1.1.1.100). Catalysed by 3-oxoacyl-[acyl-carrier protein] reductase: BIS30_02750, fabG (BIS30_04090), BIS30_06055, BIS30_18800, fabG (BIS30_19290).
4) 3-Hydroxyglutaryl-[acp] methyl ester => Enoylglutaryl-[acp] methyl ester. 3-Hydroxyglutaryl-[acp] methyl ester <=> Enoylglutaryl-[acp] methyl ester + H2O (R10117, EC 4.2.1.59). Catalysed by 3-hydroxyacyl-[acyl-carrier-protein] dehydratase: BIS30_07875, BIS30_12600.
5) Enoylglutaryl-[acp] methyl ester => Glutaryl-[acp] methyl ester. Enoylglutaryl-[acp] methyl ester + NADPH + H+ <=> Glutaryl-[acp] methyl ester + NADP+ (R10118, EC 1.3.1.10). Catalysed by enoyl-[acyl-carrier protein] reductase I: BIS30_16565.
6) Glutaryl-[acp] methyl ester => 3-Ketopimeloyl-[acp] methyl ester. Glutaryl-[acp] methyl ester + Malonyl-[acyl-carrier protein] <=> 3-Ketopimeloyl-[acp] methyl ester + CO2 + Acyl-carrier protein (R10119, EC 2.3.1.179). Catalysed by 3-oxoacyl-[acyl-carrier-protein] synthase II: BIS30_16365.
7) 3-Ketopimeloyl-[acp] methyl ester => 3-Hydroxypimeloyl-[acp] methyl ester. 3-Ketopimeloyl-[acp] methyl ester + NADPH + H+ <=> 3-Hydroxypimeloyl-[acp] methyl ester + NADP+ (R10120, EC 1.1.1.100). Catalysed by 3-oxoacyl-[acyl-carrier protein] reductase: BIS30_02750, fabG, BIS30_06055, BIS30_18800.
8) 3-Hydroxypimeloyl-[acp] methyl ester => Enoylpimeloyl-[acp] methyl ester. 3-Hydroxypimeloyl-[acp] methyl ester <=> Enoylpimeloyl-[acp] methyl ester + H2O (R10121, EC 4.2.1.59). Catalysed by 3-hydroxyacyl-[acyl-carrier-protein] dehydratase: BIS30_07875, BIS30_12600.
9) Enoylpimeloyl-[acp] methyl ester => Pimeloyl-[acyl-carrier protein] methyl ester. Enoylpimeloyl-[acp] methyl ester + NADPH + H+ <=> Pimeloyl-[acyl-carrier protein] methyl ester + NADP+ (R10122, EC 1.3.1.10). Catalysed by enoyl-[acyl-carrier protein] reductase I: BIS30_16565.
10) Pimeloyl-[acyl-carrier protein] methyl ester => Pimeloyl-[acyl-carrier protein]. Reaction R09725. No gene is listed for this step.

Further reactions
  Pimelate => Pimeloyl-CoA. ATP + Pimelate + CoA <=> AMP + Diphosphate + Pimeloyl-CoA (R03209, EC 6.2.1.14). Catalysed by 6-carboxyhexanoate--CoA ligase: BIS30_04490.
  Long-chain acyl-[acyl-carrier protein] => Pimeloyl-[acyl-carrier protein]. Long-chain acyl-[acyl-carrier protein] + 2 Reduced flavodoxin + 3 Oxygen <=> Pimeloyl-[acyl-carrier protein] + n-Alkanal + 2 Oxidized flavodoxin + 3 H2O (R10123, EC 1.14.14.46). Catalysed by pimeloyl-[acyl-carrier protein] synthase: BIS30_04465.
  8-Amino-7-(carboxyamino)nonanoate => Dethiobiotin. 8-Amino-7-(carboxyamino)nonanoate + ATP <=> Dethiobiotin + ADP + Orthophosphate (R12934, EC 6.3.3.3). Catalysed by dethiobiotin synthetase: BIS30_04475.
  Biotin => Biotinyl-5'-AMP. ATP + Biotin <=> Diphosphate + Biotinyl-5'-AMP (R01074, EC 6.3.4.15). Catalysed by BirA family transcriptional regulator, biotin operon repressor / biotin---[acetyl-CoA-carboxylase] ligase: BIS30_00865.
  Biotinyl-5'-AMP => Holo-[carboxylase]. Biotinyl-5'-AMP + Apo-[carboxylase] <=> AMP + Holo-[carboxylase] (R05145, EC 6.3.4.15). Catalysed by BirA family transcriptional regulator, biotin operon repressor / biotin---[acetyl-CoA-carboxylase] ligase: BIS30_00865.

Compounds on the reference map, across all species
L-Lysine; Urea; Biotin; 7,8-Diaminononanoate; Pimeloyl-CoA; 8-Amino-7-oxononanoate; Malonyl-[acyl-carrier protein]; Biotinyl-CoA; Dethiobiotin; Pimelate; Biocytin; Biotinyl-5'-AMP; Holo-[carboxylase]; Malonyl-[acp] methyl ester; Pimeloyl-[acyl-carrier protein]; Pimeloyl-[acyl-carrier protein] methyl ester; 3-Ketoglutaryl-[acp] methyl ester; 3-Hydroxyglutaryl-[acp] methyl ester; Enoylglutaryl-[acp] methyl ester; Glutaryl-[acp] methyl ester; 3-Ketopimeloyl-[acp] methyl ester; 3-Hydroxypimeloyl-[acp] methyl ester; Enoylpimeloyl-[acp] methyl ester; Bisnorbiotin; Tetranorbiotin; Biotin sulfoxide; Biotin sulfone; Long-chain acyl-[acyl-carrier protein]; 8-Amino-7-(carboxyamino)nonanoate

Modules complete in this genome
  Biotin biosynthesis, pimeloyl-ACP/CoA => biotin (M00123)
  Biotin biosynthesis, BioI pathway, long-chain-acyl-ACP => pimeloyl-ACP => biotin (M00573)
  Biotin biosynthesis, BioW pathway, pimelate => pimeloyl-CoA => biotin (M00577)

Related pathways
  Fatty acid biosynthesis; Lysine degradation
